MapMan bin: Cell cycle > mitosis and meiosis > meiotic recombination > meiotic crossover > class I interference-sensitive crossover pathway > pachytene checkpoint protein (PCH2/CRC1)
Species: Arabidopsis thaliana
Database: MapMan bin assignment (Mercator4 X4, Ensembl Plants 39)
Identifier: 13.3.6.5.1.8
Parent bin: Cell cycle > mitosis and meiosis > meiotic recombination > meiotic crossover > class I interference-sensitive crossover pathway

Genes assigned to this bin (1):
- AT4G24710 (pachytene checkpoint-like protein)
